Glycerolipid metabolism - Enoplosus armatus (old wife)
KEGG pathway earm00561
Organism: Enoplosus armatus (old wife) (Eukaryotes > Animals > Fishes > other Teleostei)
Genes are placed on KEGG's reference pathway by orthology. The organism may not use every step.
Only part of this genome's gene assignments is listed here.
Class: Metabolism > Lipid metabolism

[Triacylglycerol biosynthesis (module M00089, complete in this genome)]
1) sn-Glycerol 3-phosphate => 1-Acyl-sn-glycerol 3-phosphate. sn-Glycerol 3-phosphate + Acyl-CoA <=> 1-Acyl-sn-glycerol 3-phosphate + CoA (R00851, EC 2.3.1.15). Catalysed by glycerol-3-phosphate O-acyltransferase 1/2: gpat2 (139284638), gpam (139303405).
2) 1-Acyl-sn-glycerol 3-phosphate => Phosphatidate. Phosphatidate + CoA <=> 1-Acyl-sn-glycerol 3-phosphate + Acyl-CoA (R02241, EC 2.3.1.51). Catalysed by lysophosphatidate acyltransferase: agpat2 (139301748); lysocardiolipin and lysophospholipid acyltransferase: lclat1 (139298021); lysophospholipid acyltransferase 1/2: mboat1 (139290364), mboat2a (139297371), mboat2b (139302447); lysophosphatidic acid acyltransferase / lysophosphatidylinositol acyltransferase: agpat3 (139292369), agpat4 (139294221); lysophosphatidiate acyltransferase: agpat5 (139294578).
3) Phosphatidate => 1,2-Diacyl-sn-glycerol. Phosphatidate + H2O <=> 1,2-Diacyl-sn-glycerol + Orthophosphate (R02239, EC 3.1.3.4). Catalysed by phosphatidate phosphatase LPIN: 139282316, lpin2 (139295997), lpin1a (139297006), lpin1b (139302730), 139304390; diacylglycerol diphosphate phosphatase / phosphatidate phosphatase: plpp5 (139284220), plpp4 (139294313).
4) 1,2-Diacyl-sn-glycerol => Triacylglycerol. Triacylglycerol + CoA <=> 1,2-Diacyl-sn-glycerol + Acyl-CoA (R02251, EC 2.3.1.20). Catalysed by diacylglycerol O-acyltransferase 1: 139287186, dgat1b (139289906), dgat1a (139298955); diacylglycerol O-acyltransferase 2: dgat2 (139295154), mogat3b (139295179).

[Acylglycerol degradation (module M00098, complete in this genome)]
1) Triacylglycerol => 1,2-Diacyl-sn-glycerol. Triacylglycerol + H2O <=> 1,2-Diacyl-sn-glycerol + Fatty acid (R02250, EC 3.1.1.3). Catalysed by patatin-like phospholipase domain-containing protein 3: pnpla3 (139304896); pancreatic lipase-related protein 1: 139294270; patatin-like phospholipase domain-containing protein 2: pnpla2 (139286682), 139286995, pnpla1 (139288526); endothelial lipase: lipg (139283649).
2) 1,2-Diacyl-sn-glycerol => 1-Acylglycerol. 1,2-Diacyl-sn-glycerol + H2O <=> 1-Acylglycerol + Fatty acid (R02687, EC 3.1.1.3). Catalysed by patatin-like phospholipase domain-containing protein 3: pnpla3; pancreatic lipase-related protein 1: 139294270; patatin-like phospholipase domain-containing protein 2: pnpla2, 139286995, pnpla1; endothelial lipase: lipg.
3) 1-Acylglycerol => Glycerol. 1-Acylglycerol + H2O <=> Glycerol + Fatty acid (R01351, EC 3.1.1.23). Catalysed by acylglycerol lipase: mgll (139289225); abhydrolase domain-containing protein 16A: abhd16a (139289941).

[Further reactions]
  Glycerol => sn-Glycerol 3-phosphate. ATP + Glycerol <=> ADP + sn-Glycerol 3-phosphate (R00847, EC 2.7.1.30). Catalysed by glycerol kinase: 139292090, 139306530.
  1-Acylglycerol => 1-Acyl-sn-glycerol 3-phosphate. ATP + 1-Acylglycerol <=> ADP + 1-Acyl-sn-glycerol 3-phosphate (R02757, EC 2.7.1.94). Catalysed by acylglycerol kinase: agk (139286768).
  1-Acylglycerol => 1,2-Diacyl-sn-glycerol. Acyl-CoA + 1-Acylglycerol <=> CoA + 1,2-Diacyl-sn-glycerol (R03755, EC 2.3.1.22). Catalysed by 2-acylglycerol O-acyltransferase 2: mogat2 (139295348), mogat3a (139305713); DGAT1/2-independent enzyme synthesizing storage lipids: tmem68 (139297017).
  Digalactosyl-diacylglycerol => 1,2-Diacyl-3-beta-D-galactosyl-sn-glycerol. Digalactosyl-diacylglycerol + H2O <=> 1,2-Diacyl-3-beta-D-galactosyl-sn-glycerol + D-Galactose (R04470, EC 3.2.1.22). Catalysed by alpha-galactosidase: gla (139290980).
  Triacylglycerol => Fatty acid + 1,2-Diacyl-sn-glycerol. Glycerol + Fatty acid <=> Triacylglycerol (R01350, EC 3.1.1.34). Catalysed by lipoprotein lipase: lpl2a (139288029), lpla (139288162).
  1-Acylglycerol => 1,2-Diacyl-sn-glycerol. 2,3-Dehydroacyl-CoA + 1-Acylglycerol <=> CoA + 1,2-Diacyl-sn-glycerol (R03756, EC 2.3.1.22). Catalysed by 2-acylglycerol O-acyltransferase 2: mogat2, mogat3a; DGAT1/2-independent enzyme synthesizing storage lipids: tmem68.
  Glycerone => Glycerone phosphate. ATP + Glycerone <=> ADP + Glycerone phosphate (R01011, EC 2.7.1.29). Catalysed by triose/dihydroxyacetone kinase / FAD-AMP lyase (cyclizing): tkfc (139305829).
  Glycerol <=> D-Glyceraldehyde. Glycerol + NAD+ <=> D-Glyceraldehyde + NADH + H+ (R01036, EC 1.1.1.21). Catalysed by aldehyde reductase: 139305342.
  D-Glyceraldehyde <=> D-Glycerate. D-Glyceraldehyde + NAD+ + H2O <=> D-Glycerate + NADH + H+ (R01752, EC 1.2.1.3). Catalysed by aldehyde dehydrogenase (NAD+): 139284933, 139284942, 139289772, aldh3a2b (139295058), aldh16a1 (139300359); aldehyde dehydrogenase family 9 member A1: aldh9a1a.1 (139287485), aldh9a1b (139296519); aldehyde dehydrogenase family 7 member A1: aldh7a1 (139287807).
  D-Glycerate => 2-Phospho-D-glycerate. D-Glycerate + ATP <=> 2-Phospho-D-glycerate + ADP (R08572, EC 2.7.1.165). Catalysed by glycerate 2-kinase: glyctk (139282563).
  Glycerol <=> D-Glyceraldehyde. Glycerol + NADP+ <=> D-Glyceraldehyde + NADPH + H+ (R01041, EC 1.1.1.2, 1.1.1.21). Catalysed by alcohol dehydrogenase (NADP+): akr1a1a (139283986), akr1a1b (139287284); aldehyde reductase: 139305342.

[Modules complete in this genome]
  Acylglycerol degradation (M00098)
  Triacylglycerol biosynthesis (M00089)
